Organism: Panicum hallii
Source: MapMan bin assignment (PLAZA 5.0)

Genes assigned to this bin (1):
- Pahal.9G230700

MapMan bin: Protein biosynthesis > ribosome biogenesis > large ribosomal subunit (LSU) > LSU processome > pre-60S ribosomal subunit nuclear export > ATP-dependent export factor (MDN1)
Identifier: 17.1.2.2.2.4
Parent bin: Protein biosynthesis > ribosome biogenesis > large ribosomal subunit (LSU) > LSU processome > pre-60S ribosomal subunit nuclear export
